Pathway: Pyruvate metabolism - Ceratosolen solmsi marchali (fig wasp)
KEGG pathway csol00620
Organism: Ceratosolen solmsi marchali (fig wasp) (Eukaryotes > Animals > Insects > Hymenoptera)
Genes are placed on KEGG's reference pathway by orthology. The organism may not use every step.
Class: Metabolism > Carbohydrate metabolism

## Pyruvate oxidation, pyruvate => acetyl-CoA (module M00307, complete in this genome)
1) Pyruvate + Thiamin diphosphate => 2-(alpha-Hydroxyethyl)thiamine diphosphate. Pyruvate + Thiamin diphosphate <=> 2-(alpha-Hydroxyethyl)thiamine diphosphate + CO2 (R00014, EC 1.2.4.1). Catalysed by pyruvate dehydrogenase E1 component subunit alpha: 105365036, 105368462; pyruvate dehydrogenase E1 component subunit beta: Pdhb (105362129), 105364193.
2) 2-(alpha-Hydroxyethyl)thiamine diphosphate + Enzyme N6-(lipoyl)lysine <=> [Dihydrolipoyllysine-residue acetyltransferase] S-acetyldihydrolipoyllysine + Thiamin diphosphate (R03270, EC 1.2.4.1). Catalysed by pyruvate dehydrogenase E1 component subunit alpha: 105365036, 105368462; pyruvate dehydrogenase E1 component subunit beta: Pdhb, 105364193.
3) [Dihydrolipoyllysine-residue acetyltransferase] S-acetyldihydrolipoyllysine <=> Acetyl-CoA + Enzyme N6-(dihydrolipoyl)lysine. Acetyl-CoA + Enzyme N6-(dihydrolipoyl)lysine <=> CoA + [Dihydrolipoyllysine-residue acetyltransferase] S-acetyldihydrolipoyllysine (R02569, EC 2.3.1.12). Catalysed by pyruvate dehydrogenase E2 component (dihydrolipoyllysine-residue acetyltransferase): muc (105362048).
  Alternative to steps 1-3: Pyruvate => Acetyl-CoA. Pyruvate + CoA + NAD+ <=> Acetyl-CoA + CO2 + NADH + H+ (R00209, EC 1.2.1.104). Catalysed by pyruvate dehydrogenase E1 component subunit alpha: 105365036, 105368462; pyruvate dehydrogenase E1 component subunit beta: Pdhb, 105364193; dihydrolipoyl dehydrogenase: 105360604; pyruvate dehydrogenase E2 component (dihydrolipoyllysine-residue acetyltransferase): muc.
4) Enzyme N6-(dihydrolipoyl)lysine <=> Enzyme N6-(lipoyl)lysine. Enzyme N6-(dihydrolipoyl)lysine + NAD+ <=> Enzyme N6-(lipoyl)lysine + NADH + H+ (R07618, EC 1.8.1.4). Catalysed by dihydrolipoyl dehydrogenase: 105360604.

## Further reactions
  (S)-Malate <=> Pyruvate + CO2. (S)-Malate + NADP+ <=> Pyruvate + CO2 + NADPH + H+ (R00216, EC 1.1.1.40). Catalysed by malate dehydrogenase (oxaloacetate-decarboxylating)(NADP+): Men (105360457), 105361386.
  Oxaloacetate <=> (S)-Malate. (S)-Malate + NAD+ <=> Oxaloacetate + NADH + H+ (R00342, EC 1.1.1.37). Catalysed by malate dehydrogenase: Mdh1 (105360230); malate dehydrogenase: 105364641, Mdh2 (105366728), 105366780.
  Phosphoenolpyruvate => Pyruvate. ATP + Pyruvate <=> ADP + Phosphoenolpyruvate (R00200, EC 2.7.1.40). Catalysed by pyruvate kinase: 105360972.
  Acetyl phosphate => Acetate. Acetyl phosphate + H2O <=> Acetate + Orthophosphate (R00317, EC 3.6.1.7). Catalysed by acylphosphatase: 105362934, 105366030.
  Acetate <=> Acetyl adenylate. ATP + Acetate <=> Diphosphate + Acetyl adenylate (R00316, EC 6.2.1.1). Catalysed by acetyl-CoA synthetase: AcCoAS (105360321).
  Acetyl adenylate <=> Acetyl-CoA. Acetyl adenylate + CoA <=> AMP + Acetyl-CoA (R00236, EC 6.2.1.1). Catalysed by acetyl-CoA synthetase: AcCoAS.
  Acetyl-CoA => Acetoacetyl-CoA. 2 Acetyl-CoA <=> CoA + Acetoacetyl-CoA (R00238, EC 2.3.1.9). Catalysed by acetyl-CoA C-acetyltransferase: Acat2 (105361286), Acat1 (105362503).
  Pyruvate => Oxaloacetate. ATP + Pyruvate + HCO3- <=> ADP + Orthophosphate + Oxaloacetate (R00344, EC 6.4.1.1). Catalysed by pyruvate carboxylase: PCB (105368272).
  Acetyl-CoA => Malonyl-CoA. ATP + Acetyl-CoA + HCO3- <=> ADP + Orthophosphate + Malonyl-CoA (R00742, EC 6.4.1.2). Catalysed by acetyl-CoA carboxylase / biotin carboxylase 1: ACC (105363144).
  Phosphoenolpyruvate => Pyruvate. Nucleoside triphosphate + Pyruvate <=> NDP + Phosphoenolpyruvate (R02320, EC 2.7.1.40). Catalysed by pyruvate kinase: 105360972.
  Oxaloacetate <=> Phosphoenolpyruvate. GTP + Oxaloacetate <=> GDP + Phosphoenolpyruvate + CO2 (R00431, EC 4.1.1.32). Catalysed by phosphoenolpyruvate carboxykinase (GTP): 105360529.
  Oxaloacetate <=> Phosphoenolpyruvate. ITP + Oxaloacetate <=> IDP + Phosphoenolpyruvate + CO2 (R00726, EC 4.1.1.32). Catalysed by phosphoenolpyruvate carboxykinase (GTP): 105360529.
  (S)-Malate <=> Fumarate. (S)-Malate <=> Fumarate + H2O (R01082, EC 4.2.1.2). Catalysed by fumarate hydratase, class II: 105363203.
  (S)-Lactate <=> Pyruvate. (S)-Lactate + NAD+ <=> Pyruvate + NADH + H+ (R00703, EC 1.1.1.27). Catalysed by L-lactate dehydrogenase: 105360209.
  Ethanol <=> Acetaldehyde. Ethanol + NADP+ <=> Acetaldehyde + NADPH + H+ (R00746, EC 1.1.1.2). Catalysed by alcohol dehydrogenase (NADP+): 105360869, 105364672, 105364913, 105366761.
  Acetaldehyde <=> Acetate. Acetaldehyde + NAD+ + H2O <=> Acetate + NADH + H+ (R00710, EC 1.2.1.3). Catalysed by aldehyde dehydrogenase (NAD+): 105362794, 105362795, Aldh (105363806), Aldh-III (105365990); aldehyde dehydrogenase family 7 member A1: Aldh7A1 (105366902).
  Ethanol <=> Acetaldehyde. Ethanol + NAD+ <=> Acetaldehyde + NADH + H+ (R00754, EC 1.1.1.1). Catalysed by S-(hydroxymethyl)glutathione dehydrogenase / alcohol dehydrogenase: Fdh (105366135).
  (R)-S-Lactoylglutathione => (R)-Lactate. (R)-S-Lactoylglutathione + H2O <=> Glutathione + (R)-Lactate (R01736, EC 3.1.2.6). Catalysed by hydroxyacylglutathione hydrolase: 105359467.
  (R)-Lactaldehyde <=> Methylglyoxal. (R)-Lactaldehyde + NAD+ <=> Methylglyoxal + NADH + H+ (R02527, EC 1.1.1.79). Catalysed by glyoxylate/hydroxypyruvate reductase: 105366286.

## Compounds on the reference map, across all species
Pyruvate; Acetyl-CoA; Acetate; Oxaloacetate; Succinate; Formate; Thiamin diphosphate; Phosphoenolpyruvate; Malonyl-CoA; Acetaldehyde; Fumarate; (S)-Malate; (S)-Lactate; Acetyl phosphate; (R)-Lactate; Acetoacetyl-CoA; (S)-Lactaldehyde; Ethanol; Methylglyoxal; (R)-Lactaldehyde; (R)-2-Hydroxybutane-1,2,4-tricarboxylate; (R)-2-Ethylmalate; alpha-Isopropylmalate; Acetylenedicarboxylate; (R)-S-Lactoylglutathione; 2-Hydroxyethylenedicarboxylate; 2-(alpha-Hydroxyethyl)thiamine diphosphate; Acetyl adenylate; 2-Propylmalate; Enzyme N6-(lipoyl)lysine; Enzyme N6-(dihydrolipoyl)lysine; [Dihydrolipoyllysine-residue acetyltransferase] S-acetyldihydrolipoyllysine

## Modules complete in this genome
  Pyruvate oxidation, pyruvate => acetyl-CoA (M00307)

## Related pathways
  Glycolysis / Gluconeogenesis; Citrate cycle (TCA cycle); Fatty acid biosynthesis; Alanine, aspartate and glutamate metabolism; Glycine, serine and threonine metabolism; Valine, leucine and isoleucine biosynthesis; Glyoxylate and dicarboxylate metabolism; Propanoate metabolism; Butanoate metabolism; Nicotinate and nicotinamide metabolism
